Target: Aif1l
Organism: Mus musculus (translated from human by orthology)
Evidence: text mining, prediction, high-throughput screens or automatic expansion of pathway diagrams; not curated as such by hand
Identifier: Q9EQX4
Protein name: Allograft inflammatory factor 1-like

Text-mined or predicted regulation:
Transcription factors without a cited paper, each regulates transcription of Aif1l: Adnp, Cbx2, Cebpd, Neurod1, Nr2f2, Srebf1, Srebf2, Tfdp1, Thap1, Zkscan1, Znf24 [ReMap, DoRothEA confidence D]; Atf3, Bcl3, Bdp1, Brf1, Brf2, Ep300, Ets1, Fosl1, Gata1, Gata2, Gtf2f1, Hdac2, Hmgn3, Jund, Mafk, Nelfe, Nfe2, Nr2c2, Rad21, Six5, Smc3, Spi1, Srf, Stat1, Trim28, Usf2, Xrcc4, Zbtb33, Zfp110, Zfp369 [ENCODE-proximal]; Cebpa, Ctcf, Egr1, Gata3, Mitf, Tfap2c [PAZAR, DoRothEA confidence D]; Setdb1, Zbtb7a, Znf263 [ENCODE-proximal, ReMap, DoRothEA confidence D]